Glycerophospholipid metabolism in Nocardia mexicana NBRC 108244
Subsystem of EMBL GEMs Nocardia mexicana NBRC 108244, a genome-scale metabolic model of Nocardia mexicana NBRC 108244. It holds 64 reactions and 22 genes.
The model file names no subsystems; reactions are grouped by the subsystem or pathway that their identifiers have in BiGG, VMH, KEGG or MetaCyc, so a group may be only a fragment of its pathway.

reaction | equation | compartment | EC | gene rule | PMID
2AGPEAT120: 2-acyl-glycerophospho-ethanolamine acyltransferase (n-C12:0) | 2-Acyl-sn-glycero-3-phosphoethanolamine (n-C12:0) + ATP + Dodecanoate (n-C12:0) -> AMP + Phosphatidylethanolamine (didodecanoyl, n-C12:0) + Diphosphate | cytosol | - | WP_068016043.1 or WP_068024892.1 | -
2AGPEAT140: 2-acyl-glycerophospho-ethanolamine acyltransferase (n-C14:0) | 2-Acyl-sn-glycero-3-phosphoethanolamine (n-C14:0) + ATP + Tetradecanoate (n-C14:0) -> AMP + Phosphatidylethanolamine (ditetradecanoyl, n-C14:0) + Diphosphate | cytosol | - | WP_068016043.1 or WP_068024892.1 | -
2AGPEAT141: 2-acyl-glycerophospho-ethanolamine acyltransferase (n-C14:1) | 2-Acyl-sn-glycero-3-phosphoethanolamine (n-C14:1) + ATP + Tetradecenoate (n-C14:1) -> AMP + Phosphatidylethanolamine (ditetradec-7-enoyl, n-C14:1) + Diphosphate | cytosol | - | WP_068016043.1 or WP_068024892.1 | -
2AGPEAT161: 2-acyl-glycerophospho-ethanolamine acyltransferase (n-C16:1) | 2-Acyl-sn-glycero-3-phosphoethanolamine (n-C16:1) + ATP + Hexadecenoate (n-C16:1) -> AMP + Phosphatidylethanolamine (dihexadec-9enoyl, n-C16:1) + Diphosphate | cytosol | - | WP_068016043.1 or WP_068024892.1 | -
2AGPGAT120: 2-acyl-glycerophospho-glycerol acyltransferase (n-C12:0) | 2-Acyl-sn-glycero-3-phosphoglycerol (n-C12:0) + ATP + Dodecanoate (n-C12:0) -> AMP + Phosphatidylglycerol (didodecanoyl, n-C12:0) + Diphosphate | cytosol | - | WP_068016043.1 or WP_068024892.1 | -
2AGPGAT140: 2-acyl-glycerophospho-glycerol acyltransferase (n-C14:0) | 2-Acyl-sn-glycero-3-phosphoglycerol (n-C14:0) + ATP + Tetradecanoate (n-C14:0) -> AMP + Phosphatidylglycerol (ditetradecanoyl, n-C14:0) + Diphosphate | cytosol | - | WP_068016043.1 or WP_068024892.1 | -
2AGPGAT141: 2-acyl-glycerophospho-glycerol acyltransferase (n-C14:1) | 2-Acyl-sn-glycero-3-phosphoglycerol (n-C14:1) + ATP + Tetradecenoate (n-C14:1) -> AMP + Phosphatidylglycerol (ditetradec-7-enoyl, n-C14:1) + Diphosphate | cytosol | - | WP_068016043.1 or WP_068024892.1 | -
2AGPGAT161: 2-acyl-glycerophospho-glycerol acyltransferase (n-C16:1) | 2-Acyl-sn-glycero-3-phosphoglycerol (n-C16:1) + ATP + Hexadecenoate (n-C16:1) -> AMP + Phosphatidylglycerol (dihexadec-9-enoyl, n-C16:1) + Diphosphate | cytosol | - | WP_068016043.1 or WP_068024892.1 | -
ACPPAT180: Acyl-(acyl carrier protein):phosphate acyltransferase (C18:0) | H+ + Octadecanoyl-ACP (n-C18:0ACP) + Phosphate -> Acyl carrier protein + Octadecanoyl-phosphate (n-C18:0) | cytosol | - | - | -
APH180: Acylphosphatase (C18:0) | H2O + Octadecanoyl-phosphate (n-C18:0) -> 2 H+ + Octadecanoate (n-C18:0) + Phosphate | cytosol | - | WP_068013715.1 | -
2AGPEAT180: 2-acyl-glycerophospho-ethanolamine acyltransferase (n-C18:0) | 2-Acyl-sn-glycero-3-phosphoethanolamine (n-C18:0) + ATP + Octadecanoate (n-C18:0) -> AMP + Phosphatidylethanolamine (dioctadecanoyl, n-C18:0) + Diphosphate | cytosol | 2.3.1.40 | WP_068016043.1 or WP_068024892.1 | -
2AGPGAT180: 2-acyl-glycerophospho-glycerol acyltransferase (n-C18:0) | 2-Acyl-sn-glycero-3-phosphoglycerol (n-C18:0) + ATP + Octadecanoate (n-C18:0) -> AMP + Phosphatidylglycerol (dioctadecanoyl, n-C18:0) + Diphosphate | cytosol | - | WP_068016043.1 or WP_068024892.1 | -
ACPPAT181: Acyl-(acyl carrier protein):phosphate acyltransferase (C18:1) | H+ + Cis-octadec-11-enoyl-[acyl-carrier protein] (n-C18:1) + Phosphate -> Acyl carrier protein + Octadecanoyl-phosphate (n-C18:1) | cytosol | - | - | -
APH181: Acylphosphatase (C18:1) | H2O + Octadecanoyl-phosphate (n-C18:1) -> 2 H+ + Octadecenoate (n-C18:1) + Phosphate | cytosol | - | WP_068013715.1 | -
2AGPEAT181: 2-acyl-glycerophospho-ethanolamine acyltransferase (n-C18:1) | 2-Acyl-sn-glycero-3-phosphoethanolamine (n-C18:1) + ATP + Octadecenoate (n-C18:1) -> AMP + Phosphatidylethanolamine (dioctadec-11-enoyl, n-C18:1) + Diphosphate | cytosol | - | WP_068016043.1 or WP_068024892.1 | -
2AGPGAT181: 2-acyl-glycerophospho-glycerol acyltransferase (n-C18:1) | 2-Acyl-sn-glycero-3-phosphoglycerol (n-C18:1) + ATP + Octadecenoate (n-C18:1) -> AMP + Phosphatidylglycerol (dioctadec-11-enoyl, n-C18:1) + Diphosphate | cytosol | - | WP_068016043.1 or WP_068024892.1 | -
DAGK120: Diacylglycerol kinase (n-C12:0) | 1,2-Diacyl-sn-glycerol (didodecanoyl, n-C12:0) + ATP -> ADP + H+ + 1,2-didodecanoyl-sn-glycerol 3-phosphate | cytosol | - | WP_068021132.1 | -
DAGK140: Diacylglycerol kinase (n-C14:0) | 1,2-Diacyl-sn-glycerol (ditetradecanoyl, n-C14:0) + ATP -> ADP + H+ + 1,2-ditetradecanoyl-sn-glycerol 3-phosphate | cytosol | - | WP_068021132.1 | -
DAGK141: Diacylglycerol kinase (n-C14:1) | 1,2-Diacyl-sn-glycerol (ditetradec-7-enoyl, n-C14:1) + ATP -> ADP + H+ + 1,2-ditetradec-7-enoyl-sn-glycerol 3-phosphate | cytosol | - | WP_068021132.1 | -
DAGK161: Diacylglycerol kinase (n-C16:1) | 1,2-Diacyl-sn-glycerol (dihexadec-9-enoyl, n-C16:1) + ATP -> ADP + H+ + 1,2-dihexadec-9-enoyl-sn-glycerol 3-phosphate | cytosol | - | WP_068021132.1 | -
DAGK180: Diacylglycerol kinase (n-C18:0) | 1,2-Diacyl-sn-glycerol (dioctadecanoyl, n-C18:0) + ATP -> ADP + H+ + 1,2-dioctadecanoyl-sn-glycerol 3-phosphate | cytosol | - | WP_068021132.1 | -
DAGK181: Diacylglycerol kinase (n-C18:1) | 1,2-Diacyl-sn-glycerol (dioctadec-11-enoyl, n-C18:1) + ATP -> ADP + H+ + 1,2-dioctadec-11-enoyl-sn-glycerol 3-phosphate | cytosol | - | WP_068021132.1 | -
LPLIPAL2E160: Lysophospholipase L2 (2-acylglycerophosphoethanolamine, n-C16:0) | 2-Acyl-sn-glycero-3-phosphoethanolamine (n-C16:0) + H2O -> Sn-Glycero-3-phosphoethanolamine + H+ + Hexadecanoate (n-C16:0) | cytosol | 3.1.1.5 | WP_068021716.1 | -
GPDDA2: Glycerophosphodiester phosphodiesterase (Glycerophosphoethanolamine) | Sn-Glycero-3-phosphoethanolamine + H2O -> Ethanolamine + Glycerol 3-phosphate + H+ | cytosol | 3.1.4.46 | WP_068012874.1 or WP_068015381.1 or WP_068030014.1 | -
G3PAT160: Glycerol-3-phosphate acyltransferase (C16:0) | Glycerol 3-phosphate + Palmitoyl-ACP (n-C16:0ACP) -> 1-hexadecanoyl-sn-glycerol 3-phosphate + Acyl carrier protein | cytosol | 2.3.1.15 | WP_068028660.1 | -
AGPAT160: 1-hexadecanoyl-sn-glycerol 3-phosphate O-acyltransferase (n-C16:0) | 1-hexadecanoyl-sn-glycerol 3-phosphate + Palmitoyl-ACP (n-C16:0ACP) -> Acyl carrier protein + 1,2-dihexadecanoyl-sn-glycerol 3-phosphate | cytosol | 2.3.1.51 | WP_068015795.1 or WP_068027773.1 or WP_068032534.1 | -
DASYN160: CDP-diacylglycerol synthetase (n-C16:0) | CTP + H+ + 1,2-dihexadecanoyl-sn-glycerol 3-phosphate -> CDP-1,2-dihexadecanoylglycerol + Diphosphate | cytosol | 2.7.7.41 | WP_068032914.1 or WP_084519108.1 | -
CDPPT160 | CDP-1,2-dihexadecanoylglycerol + Myo-Inositol -> CMP + H+ + Phosphatidyl 1D myo inositol | cytosol | - | WP_068025690.1 | -
PGSA160: Phosphatidylglycerol synthase (n-C16:0) | CDP-1,2-dihexadecanoylglycerol + Glycerol 3-phosphate -> CMP + H+ + Phosphatidylglycerophosphate (dihexadecanoyl, n-C16:0) | cytosol | 2.7.8.5 | WP_084520447.1 | -
PSSA160: Phosphatidylserine syntase (n-C16:0) | CDP-1,2-dihexadecanoylglycerol + L-Serine -> CMP + H+ + Phosphatidylserine (dihexadecanoyl, n-C16:0) | cytosol | 2.7.8.8 | - | -
PSD160: Phosphatidylserine decarboxylase (n-C16:0) | H+ + Phosphatidylserine (dihexadecanoyl, n-C16:0) -> CO2 + Phosphatidylethanolamine (dihexadecanoyl, n-C16:0) | cytosol | 4.1.1.65 | - | -
PAPA160: Phosphatidate phosphatase (n-C16:0) | H2O + 1,2-dihexadecanoyl-sn-glycerol 3-phosphate -> 1,2-Diacyl-sn-glycerol (dihexadecanoyl, n-C16:0) + Phosphate | cytosol | 3.1.3.4 | WP_068017794.1 | -
DAGK160: Diacylglycerol kinase (n-C16:0) | 1,2-Diacyl-sn-glycerol (dihexadecanoyl, n-C16:0) + ATP -> ADP + H+ + 1,2-dihexadecanoyl-sn-glycerol 3-phosphate | cytosol | 2.7.1.107 | WP_068021132.1 or WP_084520196.1 | -
G3PD1: Glycerol-3-phosphate dehydrogenase (NAD) | Glycerol 3-phosphate + Nicotinamide adenine dinucleotide <-> Dihydroxyacetone phosphate + H+ + Nicotinamide adenine dinucleotide - reduced | cytosol | 1.1.1.94 | WP_068013764.1 or WP_068014477.1 or WP_068021136.1 or WP_068026887.1 | -
2AGPEAT160: 2-acyl-glycerophospho-ethanolamine acyltransferase (n-C16:0) | 2-Acyl-sn-glycero-3-phosphoethanolamine (n-C16:0) + ATP + Hexadecanoate (n-C16:0) -> AMP + Phosphatidylethanolamine (dihexadecanoyl, n-C16:0) + Diphosphate | cytosol | 2.3.1.40 | WP_068016043.1 or WP_068024892.1 | -
2AGPGAT160: 2-acyl-glycerophospho-glycerol acyltransferase (n-C16:0) | 2-Acyl-sn-glycero-3-phosphoglycerol (n-C16:0) + ATP + Hexadecanoate (n-C16:0) -> AMP + Phosphatidylglycerol (dihexadecanoyl, n-C16:0) + Diphosphate | cytosol | - | WP_068016043.1 or WP_068024892.1 | -
LPLIPAL2G160: Lysophospholipase L2 (2-acylglycerophosphoglycerol, n-C16:0) | 2-Acyl-sn-glycero-3-phosphoglycerol (n-C16:0) + H2O -> Glycerophosphoglycerol + H+ + Hexadecanoate (n-C16:0) | cytosol | - | - | -
GPDDA4: Glycerophosphodiester phosphodiesterase (Glycerophosphoglycerol) | Glycerophosphoglycerol + H2O -> Glycerol + Glycerol 3-phosphate + H+ | cytosol | 3.1.4.46 | WP_068015381.1 | -
PAPA120pp: Phosphatidate phosphatase (periplasmic, n-C12:0) | H2O + 1,2-didodecanoyl-sn-glycerol 3-phosphate -> 1,2-Diacyl-sn-glycerol (didodecanoyl, n-C12:0) + Phosphate | periplasm | - | - | -
PAPA140pp: Phosphatidate phosphatase (periplasmic, n-C14:0) | H2O + 1,2-ditetradecanoyl-sn-glycerol 3-phosphate -> 1,2-Diacyl-sn-glycerol (ditetradecanoyl, n-C14:0) + Phosphate | periplasm | - | - | -
PAPA141pp: Phosphatidate phosphatase (periplasmic, n-C14:1) | H2O + 1,2-ditetradec-7-enoyl-sn-glycerol 3-phosphate -> 1,2-Diacyl-sn-glycerol (ditetradec-7-enoyl, n-C14:1) + Phosphate | periplasm | - | - | -
PAPA160pp: Phosphatidate phosphatase (periplasmic, n-C16:0) | H2O + 1,2-dihexadecanoyl-sn-glycerol 3-phosphate -> 1,2-Diacyl-sn-glycerol (dihexadecanoyl, n-C16:0) + Phosphate | periplasm | 3.1.3.4 | - | -
PAPA161pp: Phosphatidate phosphatase (periplasmic, n-C16:1) | H2O + 1,2-dihexadec-9-enoyl-sn-glycerol 3-phosphate -> 1,2-Diacyl-sn-glycerol (dihexadec-9-enoyl, n-C16:1) + Phosphate | periplasm | - | - | -
PAPA180pp: Phosphatidate phosphatase (periplasmic, n-C18:0) | H2O + 1,2-dioctadecanoyl-sn-glycerol 3-phosphate -> 1,2-Diacyl-sn-glycerol (dioctadecanoyl, n-C18:0) + Phosphate | periplasm | - | - | -
PAPA181pp: Phosphatidate phosphatase (periplasmic, n-C18:1) | H2O + 1,2-dioctadec-11-enoyl-sn-glycerol 3-phosphate -> 1,2-Diacyl-sn-glycerol (dioctadec-11-enoyl, n-C18:1) + Phosphate | periplasm | - | - | -
PGPP160pp: Phosphatidylglycerol phosphate phosphatase (periplasm, n-C16:0) | H2O + Phosphatidylglycerophosphate (dihexadecanoyl, n-C16:0) -> Phosphatidylglycerol (dihexadecanoyl, n-C16:0) + Phosphate | periplasm | 3.1.3.27 | - | -
PLIPA1G160pp: Phospholipase A1 (phosphatidylglycerol, n-C16:0) (periplasm) | H2O + Phosphatidylglycerol (dihexadecanoyl, n-C16:0) -> 2-Acyl-sn-glycero-3-phosphoglycerol (n-C16:0) + H+ + Hexadecanoate (n-C16:0) | periplasm | - | - | -
PLIPA1E120pp: Phospholipase A1 (phosphatidylethanolamine, n-C12:0) (periplasm) | H2O + Phosphatidylethanolamine (didodecanoyl, n-C12:0) -> 2-Acyl-sn-glycero-3-phosphoethanolamine (n-C12:0) + Dodecanoate (n-C12:0) + H+ | periplasm | - | - | -
PLIPA1E140pp: Phospholipase A1 (phosphatidylethanolamine, n-C14:0) (periplasm) | H2O + Phosphatidylethanolamine (ditetradecanoyl, n-C14:0) -> 2-Acyl-sn-glycero-3-phosphoethanolamine (n-C14:0) + H+ + Tetradecanoate (n-C14:0) | periplasm | - | - | -
PLIPA1E141pp: Phospholipase A1 (phosphatidylethanolamine, n-C14:1) (periplasm) | H2O + Phosphatidylethanolamine (ditetradec-7-enoyl, n-C14:1) -> 2-Acyl-sn-glycero-3-phosphoethanolamine (n-C14:1) + H+ + Tetradecenoate (n-C14:1) | periplasm | - | - | -
PLIPA1E160pp: Phospholipase A1 (phosphatidylethanolamine, n-C16:0) (periplasm) | H2O + Phosphatidylethanolamine (dihexadecanoyl, n-C16:0) -> 2-Acyl-sn-glycero-3-phosphoethanolamine (n-C16:0) + H+ + Hexadecanoate (n-C16:0) | periplasm | 3.1.1.32 | - | -
PLIPA1E161pp: Phospholipase A1 (phosphatidylethanolamine, n-C16:1) (periplasm) | H2O + Phosphatidylethanolamine (dihexadec-9enoyl, n-C16:1) -> 2-Acyl-sn-glycero-3-phosphoethanolamine (n-C16:1) + H+ + Hexadecenoate (n-C16:1) | periplasm | - | - | -
PLIPA1E180pp: Phospholipase A1 (phosphatidylethanolamine, n-C18:0) (periplasm) | H2O + Phosphatidylethanolamine (dioctadecanoyl, n-C18:0) -> 2-Acyl-sn-glycero-3-phosphoethanolamine (n-C18:0) + H+ + Octadecanoate (n-C18:0) | periplasm | 3.1.1.32 | - | -
PLIPA1E181pp: Phospholipase A1 (phosphatidylethanolamine, n-C18:1) (periplasm) | H2O + Phosphatidylethanolamine (dioctadec-11-enoyl, n-C18:1) -> 2-Acyl-sn-glycero-3-phosphoethanolamine (n-C18:1) + H+ + Octadecenoate (n-C18:1) | periplasm | - | - | -
PLIPA1G120pp: Phospholipase A1 (phosphatidylglycerol, n-C12:0) (periplasm) | H2O + Phosphatidylglycerol (didodecanoyl, n-C12:0) -> 2-Acyl-sn-glycero-3-phosphoglycerol (n-C12:0) + Dodecanoate (n-C12:0) + H+ | periplasm | - | - | -
PLIPA1G140pp: Phospholipase A1 (phosphatidylglycerol, n-C14:0) (periplasm) | H2O + Phosphatidylglycerol (ditetradecanoyl, n-C14:0) -> 2-Acyl-sn-glycero-3-phosphoglycerol (n-C14:0) + H+ + Tetradecanoate (n-C14:0) | periplasm | - | - | -
PLIPA1G141pp: Phospholipase A1 (phosphatidylglycerol, n-C14:1) (periplasm) | H2O + Phosphatidylglycerol (ditetradec-7-enoyl, n-C14:1) -> 2-Acyl-sn-glycero-3-phosphoglycerol (n-C14:1) + H+ + Tetradecenoate (n-C14:1) | periplasm | - | - | -
PLIPA1G161pp: Phospholipase A1 (phosphatidylglycerol, n-C16:1) (periplasm) | H2O + Phosphatidylglycerol (dihexadec-9-enoyl, n-C16:1) -> 2-Acyl-sn-glycero-3-phosphoglycerol (n-C16:1) + H+ + Hexadecenoate (n-C16:1) | periplasm | - | - | -
PLIPA1G180pp: Phospholipase A1 (phosphatidylglycerol, n-C18:0) (periplasm) | H2O + Phosphatidylglycerol (dioctadecanoyl, n-C18:0) -> 2-Acyl-sn-glycero-3-phosphoglycerol (n-C18:0) + H+ + Octadecanoate (n-C18:0) | periplasm | - | - | -
PLIPA1G181pp: Phospholipase A1 (phosphatidylglycerol, n-C18:1) (periplasm) | H2O + Phosphatidylglycerol (dioctadec-11-enoyl, n-C18:1) -> 2-Acyl-sn-glycero-3-phosphoglycerol (n-C18:1) + H+ + Octadecenoate (n-C18:1) | periplasm | - | - | -
CDAPPA160190: CDP-Diacylglycerol pyrophostatase (C16:0, C19:0) | H2O + Cdp diacylglycerol (C16:0, C19:0) -> CMP + 2 H+ + 1,2-sn-glycerol 3-phosphate | cytosol | - | - | -
DASYN160190: CDP-diacylglycerol synthetase (C16:0, C19:0) | CTP + H+ + 1,2-sn-glycerol 3-phosphate -> Diphosphate + Cdp diacylglycerol (C16:0, C19:0) | cytosol | - | WP_084519108.1 | -
CDAPPA190 | H2O + Cdp diacylglycerol (C19:0, C19:0) -> CMP + 2 H+ + 1,2-sn-glycerol 3-phosphate | cytosol | - | - | -
DASYN190190 | CTP + H+ + 1,2-sn-glycerol 3-phosphate -> Diphosphate + Cdp diacylglycerol (C19:0, C19:0) | cytosol | - | WP_084519108.1 | -

Genes: WP_068016043.1, WP_068024892.1, WP_068015795.1, WP_068027773.1, WP_068032534.1, WP_068013715.1, WP_068025690.1, WP_068021132.1, WP_084520196.1, WP_068032914.1, WP_084519108.1, WP_068028660.1, WP_068013764.1, WP_068014477.1, WP_068021136.1, WP_068026887.1, WP_068012874.1, WP_068015381.1, WP_068030014.1, WP_068021716.1, WP_068017794.1, WP_084520447.1